A KEGG organism pathway
Organism: Breviolum minutum Mf 1.05b.01 (Symbiodinium minutum Mf 1.05b.01) (Eukaryotes > Eukaryota > Sar > Alveolata)
Projected from a reference pathway through KEGG orthologs, so not all of it need apply to this organism.

Reaction sequence 1 (genes listed for only part of it):
Step 1: Chorismate => Anthranilate. Chorismate + Ammonia <=> Anthranilate + Pyruvate + H2O (R00985, EC 4.1.3.27). Catalysed by anthranilate synthase / indole-3-glycerol phosphate synthase / phosphoribosylanthranilate isomerase: symbB.v1.2.022171.t1 (v1.2.022171.t1). Alternatively: Chorismate + L-Glutamine <=> Anthranilate + Pyruvate + L-Glutamate (R00986, EC 4.1.3.27). Catalysed by anthranilate synthase / indole-3-glycerol phosphate synthase / phosphoribosylanthranilate isomerase: symbB.v1.2.022171.t1.
Step 2: Anthranilate <=> N-(5-Phospho-D-ribosyl)anthranilate. Reaction R01073. No gene is listed for this step.
Step 3: N-(5-Phospho-D-ribosyl)anthranilate <=> 1-(2-Carboxyphenylamino)-1-deoxy-D-ribulose 5-phosphate (R03509, EC 5.3.1.24). Catalysed by anthranilate synthase / indole-3-glycerol phosphate synthase / phosphoribosylanthranilate isomerase: symbB.v1.2.022171.t1.
Step 4: 1-(2-Carboxyphenylamino)-1-deoxy-D-ribulose 5-phosphate <=> Indoleglycerol phosphate. 1-(2-Carboxyphenylamino)-1-deoxy-D-ribulose 5-phosphate <=> Indoleglycerol phosphate + CO2 + H2O (R03508, EC 4.1.1.48). Catalysed by anthranilate synthase / indole-3-glycerol phosphate synthase / phosphoribosylanthranilate isomerase: symbB.v1.2.022171.t1.
Step 5: Indoleglycerol phosphate <=> L-Tryptophan. L-Serine + Indoleglycerol phosphate <=> L-Tryptophan + D-Glyceraldehyde 3-phosphate + H2O (R02722, EC 4.2.1.20). Catalysed by tryptophan synthase: symbB.v1.2.000731.t1 (v1.2.000731.t1).

Reaction sequence 2 (genes listed for only part of it):
Step 1: Chorismate <=> Prephenate (R01715, EC 5.4.99.5). Catalysed by chorismate mutase: symbB.v1.2.005849.t1 (v1.2.005849.t1).
Step 2: Prephenate => Phenylpyruvate. Reaction R01373. No gene is listed for this step.
Step 3: Phenylpyruvate <=> L-Phenylalanine. L-Phenylalanine + 2-Oxoglutarate <=> Phenylpyruvate + L-Glutamate (R00694, EC 2.6.1.5, 2.6.1.57). Catalysed by tyrosine aminotransferase: symbB.v1.2.017044.t1 (v1.2.017044.t1); aromatic amino acid aminotransferase I / 2-aminoadipate transaminase: symbB.v1.2.016220.t1 (v1.2.016220.t1).

Further reactions:
  Phosphoenolpyruvate + D-Erythrose 4-phosphate => 2-Dehydro-3-deoxy-D-arabino-heptonate 7-phosphate. Phosphoenolpyruvate + D-Erythrose 4-phosphate + H2O <=> 2-Dehydro-3-deoxy-D-arabino-heptonate 7-phosphate + Orthophosphate (R01826, EC 2.5.1.54). Catalysed by 3-deoxy-7-phosphoheptulonate synthase: symbB.v1.2.003103.t1 (v1.2.003103.t1), symbB.v1.2.020171.t1 (v1.2.020171.t1).
  Shikimate 3-phosphate <=> 5-O-(1-Carboxyvinyl)-3-phosphoshikimate. Phosphoenolpyruvate + Shikimate 3-phosphate <=> Orthophosphate + 5-O-(1-Carboxyvinyl)-3-phosphoshikimate (R03460, EC 2.5.1.19). Catalysed by 3-phosphoshikimate 1-carboxyvinyltransferase: symbB.v1.2.039368.t1 (v1.2.039368.t1).
  5-O-(1-Carboxyvinyl)-3-phosphoshikimate => Chorismate. 5-O-(1-Carboxyvinyl)-3-phosphoshikimate <=> Chorismate + Orthophosphate (R01714, EC 4.2.3.5). Catalysed by chorismate synthase: symbB.v1.2.021308.t1 (v1.2.021308.t1).
  3-(4-Hydroxyphenyl)pyruvate <=> L-Tyrosine. L-Tyrosine + 2-Oxoglutarate <=> 3-(4-Hydroxyphenyl)pyruvate + L-Glutamate (R00734, EC 2.6.1.5, 2.6.1.57). Catalysed by tyrosine aminotransferase: symbB.v1.2.017044.t1; aromatic amino acid aminotransferase I / 2-aminoadipate transaminase: symbB.v1.2.016220.t1.
  L-Phenylalanine => L-Tyrosine. Tetrahydrobiopterin + L-Phenylalanine + Oxygen <=> Dihydrobiopterin + L-Tyrosine + H2O (R01795, EC 1.14.16.1). Catalysed by phenylalanine-4-hydroxylase: symbB.v1.2.028016.t1 (v1.2.028016.t1), symbB.v1.2.028017.t1 (v1.2.028017.t1).

The pathway described above: Phenylalanine, tyrosine and tryptophan biosynthesis - Breviolum minutum Mf 1.05b.01 (Symbiodinium minutum Mf 1.05b.01)
KEGG pathway smin00400
Class: Metabolism > Amino acid metabolism
